Organism: Mitosporidium daphniae. Proteins placed by automatic annotation (unreviewed entries).

Sub-pathway: CTP from UDP
Step 2 of 2: CTP synthase (glutamine hydrolyzing) (EC 6.3.4.2). Genes: DI09_1p440 (A0A098VTN2)
  UTP + L-glutamine + ATP + H2O = CTP + L-glutamate + ADP + phosphate + 2 H(+) [RHEA:26426]

Pathway: CTP biosynthesis via de novo pathway (pyrimidine metabolism) in Mitosporidium daphniae.
